Alloclostridium_intestinigallinarum_corn_gapFilled_adapted (ParkinsonLab/Chicken_microbiome), a genome-scale metabolic model of Candidatus Alloclostridium intestinigallinarum: subsystems with one or two reactions (part 2 of 2)

1. D-mannose-6-phosphate aldose-ketose-isomerase, EC 5.3.1.8
   D-mannose-6-phosphate <=> D-fructose-6-phosphate  (cytosol)
   Genes: k141_451_2505_1594
2. D-mannose-6-phosphate aldose-ketose-isomerase, EC 5.3.1.8
   D-mannose-6-phosphate <=> 6-O-phosphonato-beta-D-fructofuranose  (cytosol)
   Genes: k141_451_2505_1594
Subsystem: 1,5-anhydrofructose degradation

1. sucrose glucohydrolase, EC 3.2.1.26, 3.2.1.48
   H2O + Sucrose => D-Glucose + D-Fructose  (cytosol)
   Genes: k141_1371_2435_849 or k141_790_2122_3549 or k141_807_1811_3118
2. sucrose alpha-glucohydrolase, EC 3.2.1.26, 3.2.1.48
   H2O + Sucrose => ALPHA-D-GLUCOSE + FRUCTOSE  (cytosol)
   Genes: k141_790_2122_3549 or k141_807_1811_3118
Subsystem: sucrose degradation III (sucrose invertase)

1. alpha,alpha-Trehalose-6-phosphate phosphoglucohydrolase, EC 3.2.1.93
   H2O + Trehalose 6-phosphate => D-Glucose + D-glucose-6-phosphate  (cytosol)
   Genes: k141_451_6907_5258
2. R06113, EC 3.2.1.93
   H2O + Trehalose 6-phosphate => beta-D-Glucose + beta-D-Glucose 6-phosphate  (cytosol)
   Genes: k141_451_6907_5258
Subsystem: trehalose degradation I (low osmolarity)

1. ATP:glycerol 3-phosphotransferase, EC 2.7.1.30
   ATP + Glycerol => H+ + ADP + Glycerol-3-phosphate  (cytosol)
   Genes: k141_824_3_1169
Subsystem: glycerol degradation I

1. L-Cysteine:2-oxoglutarate aminotransferase, EC 2.6.1.1
   2-Oxoglutarate + L-Cysteine <=> L-Glutamate + Mercaptopyruvate  (cytosol)
   Genes: k141_1027_432_1415
Subsystem: L-cysteine degradation III

1. (S)-2-Methyl-3-oxopropanoyl-CoA:pyruvate carboxyltransferase, EC 2.1.3.1
   Pyruvate + D-methylmalonyl-CoA <=> Oxaloacetate + Propionyl-CoA  (cytosol)
   Genes: k141_1003_4084_5394
Subsystem: pyruvate fermentation to propanoate I

1. Formate:tetrahydrofolate ligase (ADP-forming), EC 6.3.4.3
   ATP + Formate + Tetrahydrofolate => ADP + Phosphate + 10-Formyltetrahydrofolate  (cytosol)
   Genes: k141_1314_1496_9
Subsystem: reductive acetyl coenzyme A pathway I (homoacetogenic bacteria)

1. Formate:tetrahydrofolate ligase (ADP-forming), EC 6.3.4.3
   ATP + Formate + Tetrahydrofolate => ADP + Phosphate + 10-Formyltetrahydrofolate  (cytosol)
   Genes: k141_1314_1496_9
Subsystem: formate assimilation into 5,10-methylenetetrahydrofolate

1. Formate:tetrahydrofolate ligase (ADP-forming), EC 6.3.4.3
   ATP + Formate + Tetrahydrofolate => ADP + Phosphate + 10-Formyltetrahydrofolate  (cytosol)
   Genes: k141_1314_1496_9
Subsystem: reductive glycine pathway of autotrophic CO2 fixation

1. Formate:tetrahydrofolate ligase (ADP-forming), EC 6.3.4.3
   ATP + Formate + Tetrahydrofolate => ADP + Phosphate + 10-Formyltetrahydrofolate  (cytosol)
   Genes: k141_1314_1496_9
Subsystem: LWP-GS

1. 5,10-Methylenetetrahydrofolate:glycine hydroxymethyltransferase, EC 2.1.2.1
   H2O + Glycine + 5-10-Methylenetetrahydrofolate <=> L-Serine + Tetrahydrofolate  (cytosol)
   Genes: k141_344_2314_1076
2. 5,10-methylenetetrahydromethanopterin:glycine hydroxymethyltransferase, EC 2.1.2.1
   L-Serine + H4MPT => H2O + Glycine + 5,10-Methylenetetrahydromethanopterin  (cytosol)
   Genes: k141_344_2314_1076 Closed in the default model.
Subsystem: N10-formyl-tetrahydrofolate biosynthesis

1. 5,10-Methylenetetrahydrofolate:glycine hydroxymethyltransferase, EC 2.1.2.1
   H2O + Glycine + 5-10-Methylenetetrahydrofolate <=> L-Serine + Tetrahydrofolate  (cytosol)
   Genes: k141_344_2314_1076
2. 5,10-methylenetetrahydromethanopterin:glycine hydroxymethyltransferase, EC 2.1.2.1
   L-Serine + H4MPT => H2O + Glycine + 5,10-Methylenetetrahydromethanopterin  (cytosol)
   Genes: k141_344_2314_1076 Closed in the default model.
Subsystem: glycine biosynthesis I

1. Glycerol:NAD+ oxidoreductase, EC 1.1.1.21, 1.1.1.139
   NAD + Glycerol <=> H+ + NADH + D-Glyceraldehyde  (cytosol)
   Genes: k141_485_1109_1921 or k141_87_3033_2014
2. Propane-1,3-diol:NAD+ 1-oxidoreductase, EC 1.1.1.202
   H+ + NADH + Propanal <=> NAD + Optal  (cytosol)
   Genes: k141_473_1576_344 or k141_87_3033_2014
Subsystem: ethanol degradation I

1. Glycerol:NAD+ oxidoreductase, EC 1.1.1.21, 1.1.1.139
   NAD + Glycerol <=> H+ + NADH + D-Glyceraldehyde  (cytosol)
   Genes: k141_485_1109_1921 or k141_87_3033_2014
2. Propane-1,3-diol:NAD+ 1-oxidoreductase, EC 1.1.1.202
   H+ + NADH + Propanal <=> NAD + Optal  (cytosol)
   Genes: k141_473_1576_344 or k141_87_3033_2014
Subsystem: L-tryptophan degradation V (side chain pathway)

1. Glycerol:NAD+ oxidoreductase, EC 1.1.1.21, 1.1.1.139
   NAD + Glycerol <=> H+ + NADH + D-Glyceraldehyde  (cytosol)
   Genes: k141_485_1109_1921 or k141_87_3033_2014
2. Propane-1,3-diol:NAD+ 1-oxidoreductase, EC 1.1.1.202
   H+ + NADH + Propanal <=> NAD + Optal  (cytosol)
   Genes: k141_473_1576_344 or k141_87_3033_2014
Subsystem: pyruvate fermentation to ethanol I

1. Glycerol:NAD+ oxidoreductase, EC 1.1.1.21, 1.1.1.139
   NAD + Glycerol <=> H+ + NADH + D-Glyceraldehyde  (cytosol)
   Genes: k141_485_1109_1921 or k141_87_3033_2014
2. Propane-1,3-diol:NAD+ 1-oxidoreductase, EC 1.1.1.202
   H+ + NADH + Propanal <=> NAD + Optal  (cytosol)
   Genes: k141_473_1576_344 or k141_87_3033_2014
Subsystem: pyruvate fermentation to ethanol III

1. Glycerol:NAD+ oxidoreductase, EC 1.1.1.21, 1.1.1.139
   NAD + Glycerol <=> H+ + NADH + D-Glyceraldehyde  (cytosol)
   Genes: k141_485_1109_1921 or k141_87_3033_2014
2. Propane-1,3-diol:NAD+ 1-oxidoreductase, EC 1.1.1.202
   H+ + NADH + Propanal <=> NAD + Optal  (cytosol)
   Genes: k141_473_1576_344 or k141_87_3033_2014
Subsystem: ethanol degradation II

1. D-Ribose 1,5-phosphomutase, EC 5.4.2.2, 2.7.5.1
   Ribose 1-phosphate <=> ribose-5-phosphate  (cytosol)
   Genes: k141_70_1283_2851
2. D-Ribose 1,5-phosphomutase, EC 5.4.2.2, 2.7.5.1
   Ribose 1-phosphate <=> alpha-D-Ribose 5-phosphate  (cytosol)
   Genes: k141_70_1283_2851
Subsystem: purine ribonucleosides degradation

1. D-Ribose 1,5-phosphomutase, EC 5.4.2.2, 2.7.5.1
   Ribose 1-phosphate <=> ribose-5-phosphate  (cytosol)
   Genes: k141_70_1283_2851
2. D-Ribose 1,5-phosphomutase, EC 5.4.2.2, 2.7.5.1
   Ribose 1-phosphate <=> alpha-D-Ribose 5-phosphate  (cytosol)
   Genes: k141_70_1283_2851
Subsystem: 2'-deoxy-alpha-D-ribose 1-phosphate degradation

1. ATP:D-tagatose-6-phosphate 1-phosphotransferase, EC 2.7.1.11
   ATP + D-Tagatose 6-phosphate => H+ + ADP + D-Tagatose 1,6-biphosphate  (cytosol)
   Genes: k141_250_911_6
2. D-tagatose 1,6-bisphosphate D-glyceraldehyde-3-phosphate-lyase (glycerone-phosphate-forming), EC 4.1.2.40
   D-Tagatose 1,6-biphosphate <=> Glyceraldehyde3-phosphate + Glycerone-phosphate  (cytosol)
   Genes: k141_375_1259_327
Subsystem: galactitol degradation

1. ATP:D-tagatose-6-phosphate 1-phosphotransferase, EC 2.7.1.11
   ATP + D-Tagatose 6-phosphate => H+ + ADP + D-Tagatose 1,6-biphosphate  (cytosol)
   Genes: k141_250_911_6
2. D-tagatose 1,6-bisphosphate D-glyceraldehyde-3-phosphate-lyase (glycerone-phosphate-forming), EC 4.1.2.40
   D-Tagatose 1,6-biphosphate <=> Glyceraldehyde3-phosphate + Glycerone-phosphate  (cytosol)
   Genes: k141_375_1259_327
Subsystem: lactose and galactose degradation I

1. ATP:D-tagatose-6-phosphate 1-phosphotransferase, EC 2.7.1.11
   ATP + D-Tagatose 6-phosphate => H+ + ADP + D-Tagatose 1,6-biphosphate  (cytosol)
   Genes: k141_250_911_6
2. D-tagatose 1,6-bisphosphate D-glyceraldehyde-3-phosphate-lyase (glycerone-phosphate-forming), EC 4.1.2.40
   D-Tagatose 1,6-biphosphate <=> Glyceraldehyde3-phosphate + Glycerone-phosphate  (cytosol)
   Genes: k141_375_1259_327
Subsystem: N-acetyl-D-galactosamine degradation

1. ATP:D-tagatose-6-phosphate 1-phosphotransferase, EC 2.7.1.11
   ATP + D-Tagatose 6-phosphate => H+ + ADP + D-Tagatose 1,6-biphosphate  (cytosol)
   Genes: k141_250_911_6
2. D-tagatose 1,6-bisphosphate D-glyceraldehyde-3-phosphate-lyase (glycerone-phosphate-forming), EC 4.1.2.40
   D-Tagatose 1,6-biphosphate <=> Glyceraldehyde3-phosphate + Glycerone-phosphate  (cytosol)
   Genes: k141_375_1259_327
Subsystem: D-galactosamine and N-acetyl-D-galactosamine degradation

1. D-tagatose 1,6-bisphosphate D-glyceraldehyde-3-phosphate-lyase (glycerone-phosphate-forming), EC 4.1.2.40
   D-Tagatose 1,6-biphosphate <=> Glyceraldehyde3-phosphate + Glycerone-phosphate  (cytosol)
   Genes: k141_375_1259_327
Subsystem: D-tagatose degradation

1. L-Citrulline:L-aspartate ligase (AMP-forming), EC 6.3.4.5
   ATP + L-Aspartate + Citrulline => 2 H+ + AMP + PPi + L-Argininosuccinate  (cytosol)
   Genes: k141_313_1_1047
2. 2-(Nomega-L-arginino)succinate arginine-lyase (fumarate-forming), EC 4.3.2.1
   L-Argininosuccinate <=> L-Arginine + Fumarate  (cytosol)
   Genes: k141_313_1149_2405
Subsystem: urea cycle

1. IMP:NAD+ oxidoreductase, EC 1.1.1.205, 1.2.1.14
   H2O + NAD + IMP <=> H+ + NADH + XMP  (cytosol)
   Genes: k141_36_136_1605
2. 6-thioinosine 5'-monophosphate:NAD+ oxidoreductase, EC 1.1.1.205, 1.2.1.14
   H2O + NAD + 6-Thioinosine 5'-monophosphate <=> H+ + NADH + 6-Thioxanthine 5'-monophosphate  (cytosol)
   Genes: k141_36_136_1605
Subsystem: inosine 5'-phosphate degradation

1. IMP:NAD+ oxidoreductase, EC 1.1.1.205, 1.2.1.14
   H2O + NAD + IMP <=> H+ + NADH + XMP  (cytosol)
   Genes: k141_36_136_1605
2. 6-thioinosine 5'-monophosphate:NAD+ oxidoreductase, EC 1.1.1.205, 1.2.1.14
   H2O + NAD + 6-Thioinosine 5'-monophosphate <=> H+ + NADH + 6-Thioxanthine 5'-monophosphate  (cytosol)
   Genes: k141_36_136_1605
Subsystem: guanosine ribonucleotides de novo biosynthesis

1. Butanoyl-CoA:acetate CoA-transferase, EC 2.8.3.8
   Acetate + Butyryl-CoA <=> Acetyl-CoA + Butyrate  (cytosol)
   Genes: k141_676_1055_6
Subsystem: AC-BUT-COATRANS

1. Adenosine ribohydrolase, EC 3.2.2.1
   H2O + Adenosine => D-Ribose + Adenine  (cytosol)
   Genes: k141_51_994_1983
2. Adenosine ribohydrolase, EC 3.2.2.1
   H2O + Adenosine <=> Adenine + beta-D-Ribofuranose  (cytosol)
   Genes: k141_51_994_1983
Subsystem: adenine and adenosine salvage II

1. L-Threonine:NAD+ oxidoreductase, EC 1.1.1.103
   NAD + L-Threonine => H+ + NADH + L-2-Amino-acetoacetate  (cytosol)
   Genes: k141_87_3021_1966
Subsystem: aminopropanol phosphate biosynthesis II

1. L-Threonine:NAD+ oxidoreductase, EC 1.1.1.103
   NAD + L-Threonine => H+ + NADH + L-2-Amino-acetoacetate  (cytosol)
   Genes: k141_87_3021_1966
Subsystem: L-threonine degradation III (to methylglyoxal)

1. L-Threonine:NAD+ oxidoreductase, EC 1.1.1.103
   NAD + L-Threonine => H+ + NADH + L-2-Amino-acetoacetate  (cytosol)
   Genes: k141_87_3021_1966
Subsystem: L-threonine degradation II

1. O-phospho-L-homoserine phosphate-lyase (adding water;L-threonine-forming), EC 4.2.3.1
   H2O + O-Phospho-L-homoserine <=> Phosphate + L-Threonine  (cytosol)
   Genes: k141_1050_2400_934
2. O-Phospho-4-hydroxy-L-threonine phospho-lyase (adding water), EC 4.2.3.1
   H2O + 4-(Phosphonooxy)-threonine <=> Phosphate + 4-Hydroxy-L-threonine  (cytosol)
   Genes: k141_1050_2400_934
Subsystem: L-threonine biosynthesis

1. ATP:2-dehydro-3-deoxy-D-gluconate 6-phosphotransferase, EC 2.7.1.178, 2.7.1.45
   ATP + 2-keto-3-deoxygluconate => H+ + ADP + 2-Keto-3-deoxy-6-phosphogluconate  (cytosol)
   Genes: k141_880_2903_2127
2. ATP:2-dehydro-3-deoxy-D-gluconate 6-phosphotransferase, EC 2.7.1.178, 2.7.1.45
   ATP + 2-keto-3-deoxygluconate => H+ + ADP + 2-Dehydro-3-deoxy-D-galactonate 6-phosphate  (cytosol)
   Genes: k141_880_2903_2127
Subsystem: alginate degradation

1. 2-Dehydro-3-deoxy-D-gluconate:NAD+ 5-oxidoreductase, EC 1.1.1.125
   NAD + 2-keto-3-deoxygluconate <=> H+ + NADH + 2,5-Diketo-3-deoxy-D-gluconate  (cytosol)
   Genes: k141_325_376_1194
2. 2-deoxy-D-gluconate 3-dehydrogenase, EC 1.1.1.125
   NAD + 2-Deoxy-D-gluconate <=> H+ + NADH + 3-Dehydro-2-deoxy-D-gluconate  (cytosol)
   Genes: k141_325_376_1194
Subsystem: 2-deoxy-D-glucose 6-phosphate degradation

1. ATP:dAMP phosphotransferase, EC 2.7.4.3
   H+ + ATP + dAMP <=> ADP + dADP  (cytosol)
   Genes: k141_779_5900_5292
Subsystem: purine deoxyribonucleosides salvage

1. 2-Deoxy-5-keto-D-gluconic acid 6-phosphate Dihydroxyacetone phosphate-lyase, EC 4.1.2.29
   DKHP <=> Glycerone-phosphate + 3-Oxopropanoate  (cytosol)
   Genes: k141_375_1259_327
Subsystem: myo-inositol degradation I

1. 3-Sulfo-L-alanine carboxy-lyase (taurine-forming), EC 4.1.1.29
   H+ + L-Cysteate => CO2 + Taurine  (cytosol)
   Genes: k141_1040_1709_546
Subsystem: L-glutamate degradation IX (via 4-aminobutanoate)

1. 3-Sulfo-L-alanine carboxy-lyase (taurine-forming), EC 4.1.1.29
   H+ + L-Cysteate => CO2 + Taurine  (cytosol)
   Genes: k141_1040_1709_546
Subsystem: taurine biosynthesis I

1. chorismate:L-glutamine aminotransferase, EC 2.6.1.85, 6.3.5.8
   L-Glutamine + Chorismate <=> L-Glutamate + ADC  (cytosol)
   Genes: k141_103_570_2030 and k141_103_2033_2593
Subsystem: 4-aminobenzoate biosynthesis

1. chorismate:L-glutamine aminotransferase, EC 2.6.1.85, 6.3.5.8
   L-Glutamine + Chorismate <=> L-Glutamate + ADC  (cytosol)
   Genes: k141_103_570_2030 and k141_103_2033_2593
Subsystem: chloramphenicol biosynthesis

1. L-arogenate:2-oxoglutarate aminotransferase, EC 2.6.1.78
   Oxaloacetate + Pretyrosine <=> L-Aspartate + Prephenate  (cytosol)
   Genes: k141_1027_432_1415
2. L-arogenate:2-oxoglutarate aminotransferase, EC 2.6.1.79
   2-Oxoglutarate + Pretyrosine <=> L-Glutamate + Prephenate  (cytosol)
   Genes: k141_1027_432_1415
Subsystem: L-tyrosine biosynthesis II

1. L-arogenate:2-oxoglutarate aminotransferase, EC 2.6.1.78
   Oxaloacetate + Pretyrosine <=> L-Aspartate + Prephenate  (cytosol)
   Genes: k141_1027_432_1415
2. L-arogenate:2-oxoglutarate aminotransferase, EC 2.6.1.79
   2-Oxoglutarate + Pretyrosine <=> L-Glutamate + Prephenate  (cytosol)
   Genes: k141_1027_432_1415
Subsystem: L-phenylalanine biosynthesis II

1. L-arogenate:2-oxoglutarate aminotransferase, EC 2.6.1.78
   Oxaloacetate + Pretyrosine <=> L-Aspartate + Prephenate  (cytosol)
   Genes: k141_1027_432_1415
2. L-arogenate:2-oxoglutarate aminotransferase, EC 2.6.1.79
   2-Oxoglutarate + Pretyrosine <=> L-Glutamate + Prephenate  (cytosol)
   Genes: k141_1027_432_1415
Subsystem: L-tyrosine biosynthesis III

1. Succinyl-CoA:L-homoserine O-succinyltransferase, EC 2.3.1.46
   Succinyl-CoA + L-Homoserine => CoA + O-Succinyl-L-homoserine  (cytosol)
   Genes: k141_1016_92_991
Subsystem: L-methionine biosynthesis I

1. Phosphoenolpyruvate:D-erythrose-4-phosphate C-(1-carboxyvinyl)transferase (phosphate hydrolysing, 2-carboxy-2-oxoethyl-forming), EC 2.5.1.54, 4.1.2.15
   H2O + Phosphoenolpyruvate + D-Erythrose4-phosphate => Phosphate + DAHP  (cytosol)
   Genes: k141_417_986_9
2. 2-Dehydro-3-deoxy-D-arabino-heptonate 7-phosphate phosphate-lyase (cyclyzing), EC 4.2.3.4, 4.6.1.3
   DAHP => Phosphate + 5-Dehydroquinate  (cytosol)
   Genes: k141_933_911_1843
Subsystem: 3-dehydroquinate biosynthesis I

1. Propanoyl-CoA:carbon-dioxide ligase (ADP-forming), EC 6.4.1.3
   ATP + H2CO3 + Propionyl-CoA => H+ + ADP + Phosphate + D-methylmalonyl-CoA  (cytosol)
   Genes: k141_1003_196_1599
2. butanoyl-CoA:carbon-dioxide ligase (ADP-forming), EC 6.4.1.3
   4 H+ + ATP + H2CO3 + Butyryl-CoA => ADP + Phosphate + Ethylmalonyl-CoA  (cytosol)
   Genes: k141_1003_196_1599
Subsystem: propanoyl CoA degradation I

1. Propanoyl-CoA:carbon-dioxide ligase (ADP-forming), EC 6.4.1.3
   ATP + H2CO3 + Propionyl-CoA => H+ + ADP + Phosphate + D-methylmalonyl-CoA  (cytosol)
   Genes: k141_1003_196_1599
2. butanoyl-CoA:carbon-dioxide ligase (ADP-forming), EC 6.4.1.3
   4 H+ + ATP + H2CO3 + Butyryl-CoA => ADP + Phosphate + Ethylmalonyl-CoA  (cytosol)
   Genes: k141_1003_196_1599
Subsystem: mycolate biosynthesis

1. (S)-4-Amino-5-oxopentanoate 4,5-aminomutase, EC 5.4.3.8
   5-Aminolevulinate <=> L-Glutamate1-semialdehyde  (cytosol)
   Genes: k141_43_377_1729
Subsystem: tetrapyrrole biosynthesis I (from glutamate)

1. dTTP:alpha-D-glucose-1-phosphate thymidylyltransferase, EC 2.7.7.24
   Glucose-1-phosphate + TTP <=> PPi + dTDPglucose  (cytosol)
   Genes: k141_1263_2884_3735
2. dTDPglucose 4,6-hydro-lyase, EC 4.2.1.46
   dTDPglucose => H2O + dTDP-4-oxo-6-deoxy-D-glucose  (cytosol)
   Genes: k141_1263_1855_2838
Subsystem: dTDP-D-forosamine biosynthesis

1. dTTP:alpha-D-glucose-1-phosphate thymidylyltransferase, EC 2.7.7.24
   Glucose-1-phosphate + TTP <=> PPi + dTDPglucose  (cytosol)
   Genes: k141_1263_2884_3735
2. dTDPglucose 4,6-hydro-lyase, EC 4.2.1.46
   dTDPglucose => H2O + dTDP-4-oxo-6-deoxy-D-glucose  (cytosol)
   Genes: k141_1263_1855_2838
Subsystem: dTDP-D-desosamine biosynthesis

1. dTTP:alpha-D-glucose-1-phosphate thymidylyltransferase, EC 2.7.7.24
   Glucose-1-phosphate + TTP <=> PPi + dTDPglucose  (cytosol)
   Genes: k141_1263_2884_3735
2. dTDPglucose 4,6-hydro-lyase, EC 4.2.1.46
   dTDPglucose => H2O + dTDP-4-oxo-6-deoxy-D-glucose  (cytosol)
   Genes: k141_1263_1855_2838
Subsystem: dTDP-3-acetamido-alpha-D-fucose biosynthesis

1. dTTP:alpha-D-glucose-1-phosphate thymidylyltransferase, EC 2.7.7.24
   Glucose-1-phosphate + TTP <=> PPi + dTDPglucose  (cytosol)
   Genes: k141_1263_2884_3735
2. dTDPglucose 4,6-hydro-lyase, EC 4.2.1.46
   dTDPglucose => H2O + dTDP-4-oxo-6-deoxy-D-glucose  (cytosol)
   Genes: k141_1263_1855_2838
Subsystem: dTDP-D-olivose, dTDP-D-oliose and dTDP-D-mycarose biosynthesis

1. dTTP:alpha-D-glucose-1-phosphate thymidylyltransferase, EC 2.7.7.24
   Glucose-1-phosphate + TTP <=> PPi + dTDPglucose  (cytosol)
   Genes: k141_1263_2884_3735
2. dTDPglucose 4,6-hydro-lyase, EC 4.2.1.46
   dTDPglucose => H2O + dTDP-4-oxo-6-deoxy-D-glucose  (cytosol)
   Genes: k141_1263_1855_2838
Subsystem: dTDP-L-olivose biosynthesis

1. dTTP:alpha-D-glucose-1-phosphate thymidylyltransferase, EC 2.7.7.24
   Glucose-1-phosphate + TTP <=> PPi + dTDPglucose  (cytosol)
   Genes: k141_1263_2884_3735
2. dTDPglucose 4,6-hydro-lyase, EC 4.2.1.46
   dTDPglucose => H2O + dTDP-4-oxo-6-deoxy-D-glucose  (cytosol)
   Genes: k141_1263_1855_2838
Subsystem: dTDP-L-mycarose biosynthesis

1. dTTP:alpha-D-glucose-1-phosphate thymidylyltransferase, EC 2.7.7.24
   Glucose-1-phosphate + TTP <=> PPi + dTDPglucose  (cytosol)
   Genes: k141_1263_2884_3735
2. dTDPglucose 4,6-hydro-lyase, EC 4.2.1.46
   dTDPglucose => H2O + dTDP-4-oxo-6-deoxy-D-glucose  (cytosol)
   Genes: k141_1263_1855_2838
Subsystem: dTDP-L-megosamine biosynthesis

1. dTTP:alpha-D-glucose-1-phosphate thymidylyltransferase, EC 2.7.7.24
   Glucose-1-phosphate + TTP <=> PPi + dTDPglucose  (cytosol)
   Genes: k141_1263_2884_3735
2. dTDPglucose 4,6-hydro-lyase, EC 4.2.1.46
   dTDPglucose => H2O + dTDP-4-oxo-6-deoxy-D-glucose  (cytosol)
   Genes: k141_1263_1855_2838
Subsystem: dTDP-D-beta-fucofuranose biosynthesis

1. dTTP:alpha-D-glucose-1-phosphate thymidylyltransferase, EC 2.7.7.24
   Glucose-1-phosphate + TTP <=> PPi + dTDPglucose  (cytosol)
   Genes: k141_1263_2884_3735
2. dTDPglucose 4,6-hydro-lyase, EC 4.2.1.46
   dTDPglucose => H2O + dTDP-4-oxo-6-deoxy-D-glucose  (cytosol)
   Genes: k141_1263_1855_2838
Subsystem: dTDP-N-acetylthomosamine biosynthesis

1. dTTP:alpha-D-glucose-1-phosphate thymidylyltransferase, EC 2.7.7.24
   Glucose-1-phosphate + TTP <=> PPi + dTDPglucose  (cytosol)
   Genes: k141_1263_2884_3735
2. dTDPglucose 4,6-hydro-lyase, EC 4.2.1.46
   dTDPglucose => H2O + dTDP-4-oxo-6-deoxy-D-glucose  (cytosol)
   Genes: k141_1263_1855_2838
Subsystem: dTDP-N-acetylviosamine biosynthesis

1. dTTP:alpha-D-glucose-1-phosphate thymidylyltransferase, EC 2.7.7.24
   Glucose-1-phosphate + TTP <=> PPi + dTDPglucose  (cytosol)
   Genes: k141_1263_2884_3735
2. dTDPglucose 4,6-hydro-lyase, EC 4.2.1.46
   dTDPglucose => H2O + dTDP-4-oxo-6-deoxy-D-glucose  (cytosol)
   Genes: k141_1263_1855_2838
Subsystem: dTDP-3-acetamido-3,6-dideoxy-alpha-D-glucose biosynthesis

1. dTTP:alpha-D-glucose-1-phosphate thymidylyltransferase, EC 2.7.7.24
   Glucose-1-phosphate + TTP <=> PPi + dTDPglucose  (cytosol)
   Genes: k141_1263_2884_3735
2. dTDPglucose 4,6-hydro-lyase, EC 4.2.1.46
   dTDPglucose => H2O + dTDP-4-oxo-6-deoxy-D-glucose  (cytosol)
   Genes: k141_1263_1855_2838
Subsystem: dTDP-6-deoxy-alpha-D-allose biosynthesis

1. dTTP:alpha-D-glucose-1-phosphate thymidylyltransferase, EC 2.7.7.24
   Glucose-1-phosphate + TTP <=> PPi + dTDPglucose  (cytosol)
   Genes: k141_1263_2884_3735
2. dTDPglucose 4,6-hydro-lyase, EC 4.2.1.46
   dTDPglucose => H2O + dTDP-4-oxo-6-deoxy-D-glucose  (cytosol)
   Genes: k141_1263_1855_2838
Subsystem: dTDP-alpha-D-mycaminose biosynthesis

1. dTTP:alpha-D-glucose-1-phosphate thymidylyltransferase, EC 2.7.7.24
   Glucose-1-phosphate + TTP <=> PPi + dTDPglucose  (cytosol)
   Genes: k141_1263_2884_3735
2. dTDPglucose 4,6-hydro-lyase, EC 4.2.1.46
   dTDPglucose => H2O + dTDP-4-oxo-6-deoxy-D-glucose  (cytosol)
   Genes: k141_1263_1855_2838
Subsystem: dTDP-beta-L-4-epi-vancosamine biosynthesis

1. dTTP:alpha-D-glucose-1-phosphate thymidylyltransferase, EC 2.7.7.24
   Glucose-1-phosphate + TTP <=> PPi + dTDPglucose  (cytosol)
   Genes: k141_1263_2884_3735
2. dTDPglucose 4,6-hydro-lyase, EC 4.2.1.46
   dTDPglucose => H2O + dTDP-4-oxo-6-deoxy-D-glucose  (cytosol)
   Genes: k141_1263_1855_2838
Subsystem: dTDP-beta-L-digitoxose biosynthesis

1. dTTP:alpha-D-glucose-1-phosphate thymidylyltransferase, EC 2.7.7.24
   Glucose-1-phosphate + TTP <=> PPi + dTDPglucose  (cytosol)
   Genes: k141_1263_2884_3735
2. dTDPglucose 4,6-hydro-lyase, EC 4.2.1.46
   dTDPglucose => H2O + dTDP-4-oxo-6-deoxy-D-glucose  (cytosol)
   Genes: k141_1263_1855_2838
Subsystem: dTDP-D-ravidosamine and dTDP-4-acetyl-D-ravidosamine biosynthesis

1. Propane-1,3-diol:NAD+ 1-oxidoreductase, EC 1.1.1.202
   H+ + NADH + Propanal <=> NAD + Optal  (cytosol)
   Genes: k141_473_1576_344 or k141_87_3033_2014
2. propane-1,3-diol:NAD+ 1-oxidoreductase, EC 1.1.1.202
   NAD + 1,3-Propanediol <=> H+ + NADH + 3-Hydroxypropanal  (cytosol)
   Genes: k141_473_1576_344
Subsystem: glycerol degradation III

1. Shikimate:NADP+ 3-oxidoreductase, EC 1.1.1.25
   NADP + Shikimate <=> H+ + NADPH + 3-Dehydroshikimate  (cytosol)
   Genes: k141_205_1282_506
Subsystem: quinate degradation II

1. Propane-1,2-diol:NAD+ 1-oxidoreductase, EC 1.1.1.21, 1.1.1.139
   NADP + 1,2-Propanediol <=> H+ + NADPH + Lactaldehyde  (cytosol)
   Genes: k141_485_1109_1921
2. Propane-1,2-diol:NAD+ 1-oxidoreductase, EC 1.1.1.21, 1.1.1.139
   NADP + (2S)-propane-1,2-diol <=> H+ + NADPH + L-Lactaldehyde  (cytosol)
   Genes: k141_485_1109_1921
Subsystem: 1,2-propanediol biosynthesis from lactate (engineered)

1. ATP:D-tagatose-6-phosphate 1-phosphotransferase, EC 2.7.1.11
   ATP + D-Tagatose 6-phosphate => H+ + ADP + D-Tagatose 1,6-biphosphate  (cytosol)
   Genes: k141_250_911_6
Subsystem: fructose degradation

1. (R)-2-Methylmalate hydro-lyase, EC 4.2.1.35
   D-Citramalate <=> H2O + Citraconate  (cytosol)
   Genes: k141_575_1376_2632
Subsystem: 2,5-xylenol and 3,5-xylenol degradation

1. 3-Phosphoserine:2-oxoglutarate aminotransferase, EC 2.6.1.52
   2-Oxoglutarate + phosphoserine <=> L-Glutamate + 3-Phosphonooxypyruvate  (cytosol)
   Genes: k141_318_300_1184
2. O-Phospho-4-hydroxy-L-threonine:2-oxoglutarate aminotransferase, EC 2.6.1.52
   2-Oxoglutarate + 4-(Phosphonooxy)-threonine <=> L-Glutamate + 2-Oxo-3-hydroxy-4-phosphobutanoate  (cytosol)
   Genes: k141_318_300_1184
Subsystem: L-serine biosynthesis I

1. N2-succinyl-L-ornithine:2-oxoglutarate 5-aminotransferase, EC 2.6.1.81
   2-Oxoglutarate + N2-Succinyl-L-ornithine <=> L-Glutamate + N-Succinyl-L-glutamate 5-semialdehyde  (cytosol)
   Genes: k141_1118_275_1423
Subsystem: L-arginine degradation II (AST pathway)

1. 2-alpha-L-FUcopyranosyl-beta-D-galactoside fucohydrolase, EC 3.2.1.63
   H2O + Methyl-2-alpha-L-fucopyranosyl-beta-D-galactoside => L-Fucose + Methyl beta-D-galactoside  (cytosol)
   Genes: k141_132_2350_947
2. 1,2-alpha-L-fucosidase (HMO), EC 3.2.1.63
   H2O + 2-Fucosyllactose-c0 => LACT + L-Fucose  (cytosol)
   Genes: k141_132_2350_947
Subsystem: 2FLHYD

1. UDP-2-acetamido-4-amino-2,4,6-trideoxyglucose:2-oxoglutarate aminotransferase, EC 2.6.1.34, 2.6.1.91
   2-Oxoglutarate + UDP-2-acetamido-4-amino-2,4,6-trideoxyglucose <=> L-Glutamate + UDP-2-acetamido-4-dehydro-2,6-dideoxyglucose  (cytosol)
   Genes: k141_1061_1228_95
Subsystem: UDP-N,N'-diacetylbacillosamine biosynthesis

1. UDP-2-acetamido-4-amino-2,4,6-trideoxyglucose:2-oxoglutarate aminotransferase, EC 2.6.1.34, 2.6.1.91
   2-Oxoglutarate + UDP-2-acetamido-4-amino-2,4,6-trideoxyglucose <=> L-Glutamate + UDP-2-acetamido-4-dehydro-2,6-dideoxyglucose  (cytosol)
   Genes: k141_1061_1228_95
Subsystem: CMP-diacetamido-8-epilegionaminic acid biosynthesis

1. 1-(5-Phosphoribosyl)-5-amino-4-carboxyimidazole:L-aspartate ligase (ADP-forming), EC 6.3.2.6
   ATP + L-Aspartate + 5'-Phosphoribosyl-4-carboxy-5-aminoimidazole => H+ + ADP + Phosphate + SAICAR  (cytosol)
   Genes: k141_611_2045_1347
Subsystem: inosine-5'-phosphate biosynthesis I

1. 1-(5-Phosphoribosyl)-5-amino-4-carboxyimidazole:L-aspartate ligase (ADP-forming), EC 6.3.2.6
   ATP + L-Aspartate + 5'-Phosphoribosyl-4-carboxy-5-aminoimidazole => H+ + ADP + Phosphate + SAICAR  (cytosol)
   Genes: k141_611_2045_1347
Subsystem: IMPSYN-HIGH-HCO3

1. Acetyl-CoA carbon-dioxide ligase, EC 2.1.3.15
   Acetyl-CoA + carboxybiotin => Malonyl-CoA + BIOT  (cytosol)
   Genes: k141_1003_196_1599
2. Acetyl-CoA:carbon-dioxide ligase (ADP-forming), EC 2.1.3.15
   Acetyl-CoA + Carboxybiotin-carboxyl-carrier protein => Malonyl-CoA + Holo-[carboxylase]  (cytosol)
   Genes: k141_1003_196_1599
Subsystem: biotin-carboxyl carrier protein assembly

1. Acetyl-CoA carbon-dioxide ligase, EC 2.1.3.15
   Acetyl-CoA + carboxybiotin => Malonyl-CoA + BIOT  (cytosol)
   Genes: k141_1003_196_1599
2. Acetyl-CoA:carbon-dioxide ligase (ADP-forming), EC 2.1.3.15
   Acetyl-CoA + Carboxybiotin-carboxyl-carrier protein => Malonyl-CoA + Holo-[carboxylase]  (cytosol)
   Genes: k141_1003_196_1599
Subsystem: fatty acid biosynthesis initiation I

1. Acetyl-CoA carbon-dioxide ligase, EC 2.1.3.15
   Acetyl-CoA + carboxybiotin => Malonyl-CoA + BIOT  (cytosol)
   Genes: k141_1003_196_1599
2. Acetyl-CoA:carbon-dioxide ligase (ADP-forming), EC 2.1.3.15
   Acetyl-CoA + Carboxybiotin-carboxyl-carrier protein => Malonyl-CoA + Holo-[carboxylase]  (cytosol)
   Genes: k141_1003_196_1599
Subsystem: glyoxylate assimilation

1. Acetyl-CoA carbon-dioxide ligase, EC 2.1.3.15
   Acetyl-CoA + carboxybiotin => Malonyl-CoA + BIOT  (cytosol)
   Genes: k141_1003_196_1599
2. Acetyl-CoA:carbon-dioxide ligase (ADP-forming), EC 2.1.3.15
   Acetyl-CoA + Carboxybiotin-carboxyl-carrier protein => Malonyl-CoA + Holo-[carboxylase]  (cytosol)
   Genes: k141_1003_196_1599
Subsystem: candicidin biosynthesis

1. O3-acetyl-L-serine:thiosulfate 2-amino-2-carboxyethyltransferase (reducing, L-cysteine-forming), EC 2.5.1.47
   O-Acetyl-L-serine + H2S2O3 + trdrd => H+ + L-Cysteine + Acetate + Sulfite + trdox  (cytosol)
   Genes: k141_789_3270_4187
Subsystem: L-homocysteine biosynthesis

1. O3-acetyl-L-serine:thiosulfate 2-amino-2-carboxyethyltransferase (reducing, L-cysteine-forming), EC 2.5.1.47
   O-Acetyl-L-serine + H2S2O3 + trdrd => H+ + L-Cysteine + Acetate + Sulfite + trdox  (cytosol)
   Genes: k141_789_3270_4187
Subsystem: S-methyl-5-thio-alpha-D-ribose 1-phosphate degradation II

1. O3-acetyl-L-serine:thiosulfate 2-amino-2-carboxyethyltransferase (reducing, L-cysteine-forming), EC 2.5.1.47
   O-Acetyl-L-serine + H2S2O3 + trdrd => H+ + L-Cysteine + Acetate + Sulfite + trdox  (cytosol)
   Genes: k141_789_3270_4187
Subsystem: S-methyl-5-thio-alpha-D-ribose 1-phosphate degradation III

1. L-Serine:tRNA(Ser) ligase (AMP-forming), EC 6.1.1.11
   ATP + L-Serine + tRNA(Ser) <=> 2 H+ + AMP + PPi + L-Seryl-tRNA(Ser)  (cytosol)
   Genes: k141_614_30_1304
Subsystem: L-selenocysteine biosynthesis I (bacteria)

1. 7,9,7',9'-tetracis-lycopene cis-trans-isomerase, EC 5.2.1.13
   7,9,7',9'-Tetra-cis-lycopene <=> Lycopene  (cytosol)
   Genes: k141_1369_3438_1927
Subsystem: trans-lycopene biosynthesis II (oxygenic phototrophs and green sulfur bacteria)

1. pyruvic (cytochrome b1) dehydrogenase, EC 1.2.5.1, 1.2.2.2
   Pyruvate + H2O + Ubiquinone-8 => CO2 + Acetate + Ubiquinol-8  (cytosol)
   Genes: k141_1447_3110_1515
Subsystem: pyruvate to cytochrome bo oxidase electron transfer

1. pyruvic (cytochrome b1) dehydrogenase, EC 1.2.5.1, 1.2.2.2
   Pyruvate + H2O + Ubiquinone-8 => CO2 + Acetate + Ubiquinol-8  (cytosol)
   Genes: k141_1447_3110_1515
Subsystem: pyruvate to cytochrome bd oxidase electron transfer

1. malolactic enzyme, EC 4.1.1.101
   H+ + L-Malate => CO2 + L-Lactate  (cytosol)
   Genes: k141_471_549_1649
Subsystem: L-malate degradation I

1. D-4-Hydroxy-2-oxoglutarate glyoxylate-lyase, EC 4.1.1.112, 4.1.1.3, 7.2.4.2
   (2R)-2-hydroxy-4-oxopentanedioate <=> Pyruvate + Glyoxalate  (cytosol)
   Genes: k141_1003_4084_5394 and k141_1003_3141_4052 and k141_471_549_1649
Subsystem: Entner-Doudoroff shunt

1. D-4-Hydroxy-2-oxoglutarate glyoxylate-lyase, EC 4.1.1.112, 4.1.1.3, 7.2.4.2
   (2R)-2-hydroxy-4-oxopentanedioate <=> Pyruvate + Glyoxalate  (cytosol)
   Genes: k141_1003_4084_5394 and k141_1003_3141_4052 and k141_471_549_1649
Subsystem: D-glucosaminate degradation

1. methylmalonyl-CoA carboxy-lyase, EC 7.2.4.3, 4.1.1.41
   H+ + L-methylmalonyl-CoA => CO2 + Propionyl-CoA  (cytosol)
   Genes: k141_1003_4084_5394 and k141_1003_3141_4052 and k141_1003_226_1602
Subsystem: conversion of succinate to propanoate

1. methylmalonyl-CoA carboxy-lyase, EC 7.2.4.3, 4.1.1.41
   H+ + L-methylmalonyl-CoA => CO2 + Propionyl-CoA  (cytosol)
   Genes: k141_1003_4084_5394 and k141_1003_3141_4052 and k141_1003_226_1602
Subsystem: tetracenomycin C biosynthesis

1. methylmalonyl-CoA carboxy-lyase, EC 7.2.4.3, 4.1.1.41
   H+ + L-methylmalonyl-CoA => CO2 + Propionyl-CoA  (cytosol)
   Genes: k141_1003_4084_5394 and k141_1003_3141_4052 and k141_1003_226_1602
Subsystem: curacin A biosynthesis

1. RXN-9787, EC 2.8.1.7
   L-Cysteine + a [ThiI sulfur-carrier protein]-L-cysteine => L-Alanine + a ThiI persulfide  (cytosol)
   Genes: k141_1214_65_1183
2. RXN-9788, EC 2.8.1.7
   a ThiI persulfide + Adenylated-ThiS-Proteins + 2 Reducedferredoxin => AMP + a [ThiI sulfur-carrier protein]-L-cysteine + C-terminal Gly-NH-CH(2)-C(O)SH residue + 2 Oxidizedferredoxin  (cytosol)
   Genes: k141_1214_65_1183
Subsystem: L-alanine biosynthesis III

1. RXN-9787, EC 2.8.1.7
   L-Cysteine + a [ThiI sulfur-carrier protein]-L-cysteine => L-Alanine + a ThiI persulfide  (cytosol)
   Genes: k141_1214_65_1183
2. RXN-9788, EC 2.8.1.7
   a ThiI persulfide + Adenylated-ThiS-Proteins + 2 Reducedferredoxin => AMP + a [ThiI sulfur-carrier protein]-L-cysteine + C-terminal Gly-NH-CH(2)-C(O)SH residue + 2 Oxidizedferredoxin  (cytosol)
   Genes: k141_1214_65_1183
Subsystem: molybdopterin biosynthesis

1. RXN-9787, EC 2.8.1.7
   L-Cysteine + a [ThiI sulfur-carrier protein]-L-cysteine => L-Alanine + a ThiI persulfide  (cytosol)
   Genes: k141_1214_65_1183
2. RXN-9788, EC 2.8.1.7
   a ThiI persulfide + Adenylated-ThiS-Proteins + 2 Reducedferredoxin => AMP + a [ThiI sulfur-carrier protein]-L-cysteine + C-terminal Gly-NH-CH(2)-C(O)SH residue + 2 Oxidizedferredoxin  (cytosol)
   Genes: k141_1214_65_1183
Subsystem: [2Fe-2S] iron-sulfur cluster biosynthesis

1. RXN-9787, EC 2.8.1.7
   L-Cysteine + a [ThiI sulfur-carrier protein]-L-cysteine => L-Alanine + a ThiI persulfide  (cytosol)
   Genes: k141_1214_65_1183
2. RXN-9788, EC 2.8.1.7
   a ThiI persulfide + Adenylated-ThiS-Proteins + 2 Reducedferredoxin => AMP + a [ThiI sulfur-carrier protein]-L-cysteine + C-terminal Gly-NH-CH(2)-C(O)SH residue + 2 Oxidizedferredoxin  (cytosol)
   Genes: k141_1214_65_1183
Subsystem: tRNA-uridine 2-thiolation and selenation (bacteria)

1. RXN-9787, EC 2.8.1.7
   L-Cysteine + a [ThiI sulfur-carrier protein]-L-cysteine => L-Alanine + a ThiI persulfide  (cytosol)
   Genes: k141_1214_65_1183
2. RXN-9788, EC 2.8.1.7
   a ThiI persulfide + Adenylated-ThiS-Proteins + 2 Reducedferredoxin => AMP + a [ThiI sulfur-carrier protein]-L-cysteine + C-terminal Gly-NH-CH(2)-C(O)SH residue + 2 Oxidizedferredoxin  (cytosol)
   Genes: k141_1214_65_1183
Subsystem: bis(guanylyl molybdopterin) cofactor sulfurylation

1. RXN-9787, EC 2.8.1.7
   L-Cysteine + a [ThiI sulfur-carrier protein]-L-cysteine => L-Alanine + a ThiI persulfide  (cytosol)
   Genes: k141_1214_65_1183
2. RXN-9788, EC 2.8.1.7
   a ThiI persulfide + Adenylated-ThiS-Proteins + 2 Reducedferredoxin => AMP + a [ThiI sulfur-carrier protein]-L-cysteine + C-terminal Gly-NH-CH(2)-C(O)SH residue + 2 Oxidizedferredoxin  (cytosol)
   Genes: k141_1214_65_1183
Subsystem: cytidylyl molybdenum cofactor sulfurylation

1. 3beta-hydroxycholanate 3-dehydrogenase (NAD+) forming isoLCA, EC 1.1.1.391
   NAD + Isolithocholate <=> H+ + NADH + 3-Oxo-5beta-cholanate  (cytosol)
   Genes: k141_485_1112_1891
2. 3beta-hydroxycholanate 3-dehydrogenase (NAD+) forming isoDCA, EC 1.1.1.391
   NAD + 3beta,12alpha-dihydroxy-5beta-cholan-24-oate <=> H+ + NADH + (5beta,12alpha)-12-hydroxy-3-oxocholan-24-oate  (cytosol)
   Genes: k141_485_1112_1891
Subsystem: ISOBILE-BIOSYN

1. Coupled NADP reduction via ferredoxin and NADH (Nfn), EC 1.6.1.4
   H+ + 2 NADP + NADH + 2 Reducedferredoxin => 2 NADPH + NAD + 2 Oxidizedferredoxin  (cytosol)
   Genes: k141_654_2773_3555
Subsystem: NADP-RED-FD-NADH